Organism: Desulfurispira natronophila. Proteins placed by automatic annotation (unreviewed entries).

Sub-pathway: (S)-dihydroorotate from bicarbonate
Step 1 of 3: carbamoyl-phosphate synthase (glutamine-hydrolyzing) (EC 6.3.5.5); glutaminase (EC 3.5.1.2). Genes: carA (HNR37_000709, A0A7W7Y3G5)
  hydrogencarbonate + L-glutamine + 2 ATP + H2O = carbamoyl phosphate + L-glutamate + 2 ADP + phosphate + 2 H(+) [RHEA:18633]
  L-glutamine + H2O = L-glutamate + NH4(+) [RHEA:15889]
Step 1 of 3: carbamoyl-phosphate synthase (glutamine-hydrolyzing) (EC 6.3.5.5); carbamoyl-phosphate synthase (ammonia) (EC 6.3.4.16). Genes: carB (HNR37_000254, A0A7W7Y2M9)
  hydrogencarbonate + L-glutamine + 2 ATP + H2O = carbamoyl phosphate + L-glutamate + 2 ADP + phosphate + 2 H(+) [RHEA:18633]
  hydrogencarbonate + NH4(+) + 2 ATP = carbamoyl phosphate + 2 ADP + phosphate + 2 H(+) [RHEA:18029]
Step 2 of 3: aspartate carbamoyltransferase (EC 2.1.3.2). Genes: pyrB (HNR37_000040, A0A7W7Y292)
  carbamoyl phosphate + L-aspartate = N-carbamoyl-L-aspartate + phosphate + H(+) [RHEA:20013]
Step 3 of 3: dihydroorotase (EC 3.5.2.3). Genes: pyrC (HNR37_000363, A0A7W7Y3C7)
  (S)-dihydroorotate + H2O = N-carbamoyl-L-aspartate + H(+) [RHEA:24296]

Sub-pathway: UMP from orotate
Step 1 of 2: orotate phosphoribosyltransferase (EC 2.4.2.10). Genes: pyrE (HNR37_001955, A0A7W7Y6F9)
  orotidine 5'-phosphate + diphosphate = orotate + 5-phospho-alpha-D-ribose 1-diphosphate [RHEA:10380]
Step 2 of 2: orotidine-5'-phosphate decarboxylase (EC 4.1.1.23). Genes: pyrF (HNR37_000535, A0A7W7Y399)
  orotidine 5'-phosphate + H(+) = UMP + CO2 [RHEA:11596]

Not placed at a step:
Member. Genes: pyrD (HNR37_001952, A0A7W7Y636)
  (S)-dihydroorotate + A = orotate + AH2 [RHEA:18073]
Other members. Genes: pyrK (HNR37_000998, A0A7W7Y417)

Pathway: UMP biosynthesis via de novo pathway (pyrimidine metabolism) in Desulfurispira natronophila.
